Mismatch repair - Tarenaya hassleriana (spider flower)
KEGG pathway thj03430
Organism: Tarenaya hassleriana (spider flower) (Eukaryotes > Plants > Eudicots > Caper family)
The steps and any description are KEGG's general ones. This genome's genes are matched to them by orthology.
Class: Genetic Information Processing > Replication and repair

## Genes
- 104821785: uncharacterized protein LOC104821785 [K07456]
- 104803364: single-stranded DNA-binding protein, mitochondrial-like [K03111]
- 104821851: single-stranded DNA-binding protein, mitochondrial-like [K03111]
- 104801271: DNA mismatch repair protein PMS1 [K10858]
- 104816548: DNA mismatch repair protein MLH1 [K08734]
- 104804581: DNA mismatch repair protein MSH7 [K08737]
- 104825941: DNA mismatch repair protein MSH6 [K08737]
- 104820406: LOW QUALITY PROTEIN: DNA mismatch repair protein MSH2 [K08735]
- 104811986: DNA mismatch repair protein MSH3 isoform X1 [K08736]
- 104819715: DNA mismatch repair protein MLH3 [K08739]
- 104810945: replication factor C subunit 1 isoform X1 [K10754]
- 104800216: replication factor C subunit 4 [K10755]
- 104809417: replication factor C subunit 2 [K10755]
- 104800207: replication factor C subunit 5 [K10756]
- 104824562: replication factor C subunit 3 [K10756]
- 104815801: proliferating cell nuclear antigen 2 [K04802]
- 104826301: proliferating cell nuclear antigen 2-like [K04802]
- 104812654: exonuclease 1 [K10746; EC 3.1.-.-]
- 104813917: exonuclease 1 [K10746; EC 3.1.-.-]
- 104804633: replication protein A 70 kDa DNA-binding subunit B [K07466]
- 104806192: replication protein A 70 kDa DNA-binding subunit E-like isoform X1 [K07466]
- 104826582: replication protein A 70 kDa DNA-binding subunit A isoform X1 [K07466]
- 104819400: replication protein A 70 kDa DNA-binding subunit B-like [K07466]
- 104802929: replication protein A 32 kDa subunit B [K10739]
- 104803594: replication protein A 32 kDa subunit A [K10739]
- 104805250: replication protein A 14 kDa subunit B-like isoform X1 [K10740]
- 104804847: replication protein A 14 kDa subunit B [K10740]
- 104818425: DNA polymerase delta catalytic subunit [K02327; EC 2.7.7.7]
- 104824475: DNA polymerase delta small subunit isoform X1 [K02328]
- 104808089: uncharacterized protein LOC104808089 [K03504]
- 104820303: uncharacterized protein LOC104820303 [K03505]
- 104800577: DNA ligase 1 [K10747; EC 6.5.1.1, 6.5.1.6, 6.5.1.7]
